Propanoate degradation in Actinoplanes utahensis

Class: Organic acid metabolism. Proteins placed by automatic annotation (unreviewed entries).

Member: aconitate hydratase (EC 4.2.1.3). Genes: acnA (MB27_00375, A0A0A6UY49)
  citrate = D-threo-isocitrate [RHEA:10336]
Member: 3-isopropylmalate dehydratase (EC 4.2.1.33). Genes: leuC (MB27_22850, A0A0A6UK61)
  (2R,3S)-3-isopropylmalate = (2S)-2-isopropylmalate [RHEA:32287]
